Organism: Pleomorphomonas carboxyditropha. Proteins placed by automatic annotation (unreviewed entries).

Sub-pathway: GMP from guanine
Step 1 of 1: hypoxanthine phosphoribosyltransferase (EC 2.4.2.8); xanthine phosphoribosyltransferase (EC 2.4.2.22). Genes: gpt (CJ014_01775, A0A2G9X326)
  GMP + diphosphate = guanine + 5-phospho-alpha-D-ribose 1-diphosphate [RHEA:25424]
  IMP + diphosphate = hypoxanthine + 5-phospho-alpha-D-ribose 1-diphosphate [RHEA:17973]
  XMP + diphosphate = xanthine + 5-phospho-alpha-D-ribose 1-diphosphate [RHEA:10800]

Pathway: GMP biosynthesis via salvage pathway (purine metabolism) in Pleomorphomonas carboxyditropha.
